Organism: Gemella bergeri ATCC 700627. Proteins placed by automatic annotation (unreviewed entries).

Sub-pathway: L-threonine from L-aspartate
Step 3 of 5: homoserine dehydrogenase (EC 1.1.1.3). Genes: HMPREF1983_00077 (U2QCI1)
  L-homoserine + NADP(+) = L-aspartate 4-semialdehyde + NADPH + H(+) [RHEA:15761]
Step 4 of 5: homoserine kinase (EC 2.7.1.39). Genes: thrB (HMPREF1983_00079, U2SCV9)
  L-homoserine + ATP = O-phospho-L-homoserine + ADP + H(+) [RHEA:13985]

Pathway: L-threonine biosynthesis (amino-acid biosynthesis) in Gemella bergeri ATCC 700627.
